# Bacillus amyloliquefaciens DGL1

Carbohydrate-active enzymes of this genome, by CAZy family (locus or protein name [GenBank protein]).
Taxonomy ID: 1390
Lineage: cellular organisms; Bacteria; Bacillati; Bacillota; Bacilli; Caryophanales; Bacillaceae; Bacillus; Bacillus subtilis group; group; Bacillus amyloliquefaciens
Glycoside Hydrolases (GH) in 40 proteins; GlycosylTransferases (GT) in 41 proteins; Polysaccharide Lyases (PL) in 3 proteins; Carbohydrate Esterases (CE) in 8 proteins; Auxiliary Activitys (AA) in 1 proteins; Carbohydrate-Binding Modules (CBM) in 16 proteins

GH1
  I5367_09780 [QPQ37879.1]
  I5367_18155 [QPQ39411.1]
  I5367_06160 (LacG) [QPQ40682.1]
  I5367_18375 (AscB) [QPQ39453.1]
  I5367_01790 [QPQ39900.1]
GH3
  I5367_01060 [QPQ39773.1]
GH4
  I5367_04205 [QPQ40340.1]
  I5367_18085 [QPQ39397.1]
  I5367_13800 [QPQ38625.1]
GH5+CBM3
  I5367_09130 [QPQ41246.1]
GH11
  I5367_17105 (XynA) [QPQ39213.1]
GH13
  I5367_04025 (TreC) [QPQ40305.1]
  I5367_14370 [QPQ38706.1]
  I5367_01545 [QPQ39854.1]
GH13+CBM26
  I5367_01635 [QPQ39871.1]
GH16
  I5367_18300 [QPQ39439.1]
GH23
  I5367_09530 [QPQ37833.1]
  I5367_05850 [QPQ40626.1]
GH26
  I5367_18170 [QPQ39414.1]
GH30
  I5367_09150 [QPQ41250.1]
  I5367_09775 [QPQ37878.1]
GH32
  I5367_19015 [QPQ41467.1]
  I5367_16120 [QPQ39030.1]
  I5367_17850 [QPQ39355.1]
GH43
  I5367_13125 [QPQ38498.1]
  I5367_18395 [QPQ39456.1]
GH43+CBM6
  I5367_09155 [QPQ41251.1]
GH43+CBM91
  I5367_08760 [QPQ41177.1]
GH46
  I5367_15060 [QPQ38835.1]
GH51
  I5367_13080 [QPQ38490.1]
  I5367_12975 [QPQ38470.1]
GH53
  I5367_06130 [QPQ40677.1]
GH68
  I5367_19010 [QPQ39566.1]
GH73
  I5367_16660 [QPQ39133.1]
  I5367_14285 [QPQ38693.1]
GH126
  I5367_02240 [QPQ39988.1]
GH171
  I5367_01055 [QPQ39772.1]
GHnc
  I5367_04220 [QPQ40343.1]
GT1
  I5367_09685 [QPQ37862.1]
  I5367_03070 [QPQ40132.1]
  I5367_06225 [QPQ41347.1]
GT2
  I5367_16640 [QPQ39129.1]
  I5367_09905 [QPQ37900.1]
  I5367_04370 [QPQ40372.1]
  I5367_17820 [QPQ39349.1]
  I5367_06450 [QPQ40735.1]
  I5367_03845 [QPQ40272.1]
  I5367_03810 [QPQ40265.1]
  I5367_06585 [QPQ40759.1]
  I5367_16560 [QPQ39113.1]
  I5367_17790 [QPQ39344.1]
  I5367_16000 [QPQ39008.1]
  I5367_16685 [QPQ39138.1]
  I5367_16010 [QPQ39010.1]
  I5367_02255 [QPQ39991.1]
  I5367_16025 [QPQ39013.1]
GT4
  I5367_16580 [QPQ39117.1]
  I5367_18955 [QPQ39556.1]
  I5367_18940 [QPQ39553.1]
  I5367_16020 [QPQ39012.1]
  I5367_16030 [QPQ39014.1]
  I5367_10435 (BshA) [QPQ37995.1]
  I5367_16555 [QPQ39112.1]
GT8
  I5367_18040 [QPQ39389.1]
GT26
  I5367_16650 [QPQ39131.1]
GT28
  I5367_10130 [QPQ37937.1]
  I5367_07625 (MurG) [QPQ40958.1]
GT51
  I5367_14490 [QPQ38729.1]
  I5367_05215 [QPQ40512.1]
  I5367_10365 [QPQ37981.1]
  I5367_17530 [QPQ39296.1]
GT119
  I5367_17890 [QPQ39362.1]
  I5367_07620 (SpovE) [QPQ40957.1]
  I5367_17060 (FtsW) [QPQ39205.1]
  I5367_07440 [QPQ40922.1]
GT122
  I5367_16015 [QPQ39011.1]
GTnc
  I5367_03805 [QPQ40264.1]
  I5367_17760 [QPQ39339.1]
  I5367_03815 [QPQ40266.1]
PL1
  I5367_03895 [QPQ40280.1]
  I5367_18360 [QPQ39450.1]
PL9
  I5367_16405 [QPQ39083.1]
CE4
  I5367_00940 (PdaB) [QPQ39763.1]
  I5367_04130 (PdaA) [QPQ40326.1]
  I5367_04980 [QPQ40468.1]
  I5367_12165 [QPQ38321.1]
  I5367_08355 [QPQ41101.1]
CE7
  I5367_01705 [QPQ39884.1]
CE9
  I5367_16310 (NagA) [QPQ39065.1]
CE14
  I5367_10440 (Bshb1) [QPQ37996.1]
AA10
  I5367_08860 [QPQ41196.1]
CBM50
  I5367_10710 [QPQ38049.1]
  I5367_12635 (SafA) [QPQ38408.1]
  I5367_06315 [QPQ40711.1]
  I5367_06410 [QPQ40727.1]
  I5367_07000 [QPQ41353.1]
  I5367_12775 [QPQ38435.1]
CBM50+CBM50
  I5367_09560 [QPQ37838.1]
  I5367_04875 [QPQ40447.1]
CBM50+CBM50+CBM50+CBM50
  I5367_09680 [QPQ37861.1]
CBM50+CBM50+CBM50+CBM50+CBM50
  I5367_04850 [QPQ40442.1]
CBM50+CBM50+GH18
  I5367_06635 [QPQ40769.1]
  I5367_00115 [QPQ41285.1]